Target: Trpm7
Organism: Mus musculus (translated from human by orthology)
Identifier: Q923J1
Protein name: Transient receptor potential cation channel subfamily M member 7

Regulation collected from pathway and interaction resources:
- Trpm6 (Transient receptor potential cation channel subfamily M member 6) activates (majority of sources) or inhibits Trpm7 [HPRD, RLIMS-P, SIGNOR, TRIP, Wang; PMID 14976260, 26563869, 24858416, 24385424]
- Trpm7 (Transient receptor potential cation channel subfamily M member 7) acts on Trpm7 [HPRD, Kinexus, PhosphoSite, iPTMnet, phosphoELM; PMID 14594813, 15781465, 18365021]
- Rack1 (Small ribosomal subunit protein RACK1) inhibits Trpm7 [TRIP; PMID 18258429]
- Signalling regulators without a cited paper, each activates Trpm7: Mlkl [KEGG]
- Phosphorylation at Thr1163 by Trpm7 [KEA, PhosphoSite; PMID 18365021]
- Phosphorylation at Ser1191 by Trpm7 [KEA, PhosphoSite; PMID 18365021]
- Phosphorylation at Ser1193 by Trpm7 [KEA, PhosphoSite; PMID 18365021]
- Phosphorylation at Ser1255 by Trpm7 [KEA, PhosphoSite, RLIMS-P; PMID 18365021, 28220887]
- Phosphorylation at Ser1258 by Trpm7 [KEA, PhosphoSite; PMID 18365021]
- Phosphorylation at Thr1265 by Trpm7 [KEA, PhosphoSite; PMID 18365021]
- Phosphorylation at Ser1271 by Trpm7 [KEA, PhosphoSite; PMID 18365021]
- Phosphorylation at Ser1360 by Trpm7 [KEA, PhosphoSite; PMID 18365021]
- Phosphorylation at Ser1386 by Trpm7 [KEA, PhosphoSite; PMID 18365021]
- Phosphorylation at Ser1390 by Trpm7 [KEA, PhosphoSite; PMID 18365021]
- Phosphorylation at Ser1403 by Trpm7 [HPRD, KEA, PhosphoSite; PMID 18365021]
- Phosphorylation at Thr1404 by Trpm7 [KEA, PhosphoSite; PMID 18365021]
- Phosphorylation at Ser1406 by Trpm7 [KEA, PhosphoSite; PMID 18365021]
- Phosphorylation at Ser1445 by Trpm7 [KEA, PhosphoSite; PMID 18365021]
- Phosphorylation at Ser1463 by Trpm7 [KEA, PhosphoSite; PMID 18365021]
- Phosphorylation at Ser1480 by Trpm7 [KEA, PhosphoSite, RLIMS-P; PMID 18365021, 25079291]
- Phosphorylation at Ser1491 by Trpm7 [KEA, PhosphoSite; PMID 18365021]
- Phosphorylation at Thr1503 by Trpm7 [KEA, PhosphoSite; PMID 18365021]
- Phosphorylation at Ser1506 by Trpm7 [KEA, PhosphoSite; PMID 18365021]
- Phosphorylation at Ser1511 by Trpm7 [HPRD, PhosphoSite, RLIMS-P; PMID 18365021]
- Phosphorylation at Ser1565 by Trpm7 [KEA, PhosphoSite, RLIMS-P; PMID 15781465, 18365021, 25079291, 28220887]
- Phosphorylation at Ser1567 by Trpm7 [HPRD, PhosphoSite, RLIMS-P; PMID 18365021]
- Phosphorylation at Ser1598 by Trpm7 [KEA, PhosphoSite; PMID 18365021]
- Phosphorylation at Ser1613 by Trpm7 [KEA, PhosphoSite; PMID 18365021]
- Phosphorylation at Ser1697 by Trpm7 [KEA, PhosphoSite; PMID 18365021]
- Phosphorylation at Ser1849 by Trpm7 [KEA, PhosphoSite; PMID 18365021]
- Phosphorylation at Ser1858 by Trpm7 [KEA, PhosphoSite; PMID 18365021]